L-valine biosynthesis in Dysgonomonas hofstadii

Class: Amino-acid biosynthesis. Proteins placed by automatic annotation (unreviewed entries).

Sub-pathway: L-valine from pyruvate
Step 1 of 4: acetolactate synthase (EC 2.2.1.6). Genes: GGR21_001026 (A0A840CGM3), GGR21_001025 (A0A840CII5)
  2 pyruvate + H(+) = (2S)-2-acetolactate + CO2 [RHEA:25249]
Step 3 of 4: dihydroxy-acid dehydratase (EC 4.2.1.9). Genes: ilvD (GGR21_001029, A0A840CGQ8)
  (2R,3R)-2,3-dihydroxy-3-methylpentanoate = (S)-3-methyl-2-oxopentanoate + H2O [RHEA:27694]
  (2R)-2,3-dihydroxy-3-methylbutanoate = 3-methyl-2-oxobutanoate + H2O [RHEA:24809]
Step 4 of 4: branched-chain-amino-acid transaminase (EC 2.6.1.42). Genes: GGR21_000560 (A0A840CSF6)
  L-valine + 2-oxoglutarate = 3-methyl-2-oxobutanoate + L-glutamate [RHEA:24813]
  L-isoleucine + 2-oxoglutarate = (S)-3-methyl-2-oxopentanoate + L-glutamate [RHEA:24801]
  L-leucine + 2-oxoglutarate = 4-methyl-2-oxopentanoate + L-glutamate [RHEA:18321]

Not placed at a step:
Other members. Genes: GGR21_001023 (A0A840CNN3)
